Choline biosynthesis III

Organism: Cucumis sativus
Source: Plant Reactome R-CSA-1119276; GO: choline biosynthetic process (GO:0042425)

Inferred computationally, by protein orthology, from the curated rice pathway; names of forms and residue numbers follow that pathway's proteins.

Part of: Fatty acid and lipid metabolism

Steps in order:

Reaction 1: phosphoryl-choline+CTP->CDP-choline+diphosphate
Equation: ChoP + CTP -> CDP-Cho + PPi
Compartment: cytosol
Catalysed by: Csa_4G618470, choline-phosphate cytidylyltransferase activity (EC 2.7.7.15)
Where:
  ChoP = phosphocholine
  CDP-Cho = CDP-choline
Follows, from another pathway: Choline biosynthesis I
Followed by: step 2

Reaction 2: CDP-choline+1,2-diacylglycerol->phosphatidylcholine+CMP
Equation: DAG + CDP-Cho -> PC + CMP
Compartment: cytosol
Catalysed by: Homologues of Diacylglycerol cholinephosphotransferase, diacylglycerol cholinephosphotransferase activity (EC 2.7.8.2)
Where:
  DAG = 1,2-diacyl-sn-glycerol
  PC = 1,2-diacyl-sn-glycero-3-phosphocholine
  CMP = cytidine 5'-monophosphate(2-)
  Homologues of Diacylglycerol cholinephosphotransferase = any of Csa_5G430510, Csa_5G431020, LOC101207886, LOC101220610
Followed by: step 3

Reaction 3: phosphatidylcholine+H2O->choline+1,2-diacylglycerol-3-phosphate
Equation: PC [cytosol] + H2O -> PA [cytosol] + Cho [cytosol]
Catalysed by: phospholipase D [cytosol], D-type glycerophospholipase activity (EC 3.1.4.4)
Where:
  PA = phosphatidate(2-)
  Cho = choline
  phospholipase D = any of Homologues of phospholipase D, LOC101208016, Csa_3G848850
  Homologues of phospholipase D = any of LOC101217251, LOC101213442

Participating genes (11): Csa_3G848850, Csa_4G618470, Csa_5G430510, Csa_5G431020, Csa_7G432600, LOC101207886, LOC101208016, LOC101213442, LOC101215246, LOC101217251, LOC101220610